A KEGG organism pathway
Organism: Anastrepha ludens (Mexican fruit fly) (Eukaryotes > Animals > Insects > Diptera)
The steps and any description are KEGG's general ones. This genome's genes are matched to them by orthology.

## Interactions and regulation (reference wiring, genes placed by orthology)
Key: -> activation, -| inhibition, => induced expression, =| repressed expression, --- binding, -+- dissociation, ..> indirect effect, -/- lost interaction, ... state change.
GNBP3 -> 128861542 [MODSP]
PGRP-SA -> 128861542 [MODSP]
spz/spz5 -> Toll-6 group (Toll-6, Tollo, 18w, Toll-7, 128855227 [TL], 128856720 [TL], 128857383 [TL], 128857674 [TL], 128858828 [TL], 128859207 [TL])
Toll-6 group -> 128868804 [MYD88]
pll -> 128862780 [NFKBIA]/128865005 [NFKBIA]/128865006 [NFKBIA] (phosphorylation)
128862780 [NFKBIA]/128865005 [NFKBIA]/128865006 [NFKBIA] --- dl/128867854 [REL]
slmb -> 128862780 [NFKBIA]/128865005 [NFKBIA]/128865006 [NFKBIA] (ubiquitination)
dl/128867854 [REL] -> 128863113 [DEF] group (128863113 [DEF], 128866276 [DEF], 128866498 [DEF], 128866538 [DEF], 128866665 [DEF], 128866889 [DEF], 128867519 [DEF], 128867530 [DEF], 128867629 [DEF]); 128856043 [CEC] group (128856043 [CEC], 128856079 [CEC], 128856080 [CEC], 128856082 [CEC], 128860874 [CEC], 128860891 [CEC], 128860898 [CEC], 128860906 [CEC])
Duox -> Hydrogen peroxide
PGRP-LA/128860044 [PGRP-LD] -> 128861739 [PGRP-LC]
128861739 [PGRP-LC] -> imd
imd -> 128858005 [MAP3K7]
128858005 [MAP3K7] -> 128859005 [MAP2K7]; key (phosphorylation)
128859005 [MAP2K7] -> bsk (phosphorylation)
key --- IKKbeta
IKKbeta -> Rel (phosphorylation)
Mekk1 -> lic (phosphorylation)
lic -> p38b/128855174 [P38] (phosphorylation)
p38b/128855174 [P38] -> Atf-2 (phosphorylation)
PGRP-LE --- 128861739 [PGRP-LC]
eff --- Uev1A; Diap2
Uev1A --- ben
Diap2 --- ben
Diap2 --- imd; 128859164 [CASP8] (ubiquitination)
128859164 [CASP8] -> imd
128859164 [CASP8] --- Fadd
Fadd --- imd
pirk -| PGRP-LE; 128861739 [PGRP-LC]; imd
PGRP-LE -> imd
casp -| Rel
Rel -> PGRP-LB group (PGRP-LB, 128863424 [PGRP-LB], 128863431 [PGRP-LB], 128863440 [PGRP-LB]); pirk; 128867402 [DPT]/128867541 [DPT]; 128856043 [CEC] group

## Genes
GNBP3 (128859096): gram-negative bacteria-binding protein 3 [K20692]
PGRP-SA (128857351): peptidoglycan-recognition protein SA [K01446]
128861542: modular serine protease-like [K20674; EC 3.4.21.-]
128854907: serine protease snake-like [K20675]
spirit (128856391): serine protease snake [K20675]
128858733: serine protease snake-like [K20675]
128860360: trypsin-1-like [K20675]
128860858: serine protease snake-like [K20675]
128861523: serine protease snake-like [K20675]
128857399: trypsin alpha [K20676; EC 3.4.21.-]
128857196: serine protease persephone isoform X1 [K20671; EC 3.4.21.-]
128857199: serine protease persephone-like [K20671; EC 3.4.21.-]
128857200: serine protease persephone-like [K20671; EC 3.4.21.-]
spz (128855601): protein spaetzle isoform X1 [K20694]
spz5 (128859721): protein spaetzle 5 isoform X1 [K20694]
128855227: protein toll-like [K18809]
128856720: protein toll-like [K18809]
128857383: toll-like receptor Tollo [K18809]
128857674: protein toll-like [K18809]
128858828: protein toll-like isoform X1 [K18809]
128859207: protein toll-like [K18809]
Toll-6 (128860016): toll-like receptor 6 [K18809]
Tollo (128860022): toll-like receptor Tollo [K18809]
18w (128866528): toll-like receptor 7 [K18809]
Toll-7 (128866708): toll-like receptor 7 [K18809]
128868804: myeloid differentiation primary response protein MyD88-like [K04729]
pll (128865772): serine/threonine-protein kinase pelle [K04730; EC 2.7.11.1]
128862780: NF-kappa-B inhibitor cactus-like [K04734]
128865005: NF-kappa-B inhibitor cactus-like [K04734]
128865006: NF-kappa-B inhibitor cactus-like [K04734]
dl (128865383): embryonic polarity protein dorsal isoform X1 [K09254]
128867854: dorsal-related immunity factor Dif-like [K09254]
slmb (128864428): F-box/WD repeat-containing protein 11 [K03362]
128863113: defensin-like [K20668]
128866276: phormicin-like [K20668]
128866498: sapecin-like [K20668]
128866538: defensin Lucifensin-like [K20668]
128866665: sapecin-like [K20668]
128866889: defensin-B-like [K20668]
128867519: defensin-like [K20668]
128867530: defensin-C-like [K20668]
128867629: defensin-B-like [K20668]
128856043: cecropin-1-like [K20696]
128856079: cecropin-1-like [K20696]
128856080: sarcotoxin-1C [K20696]
128856082: sarcotoxin-1C-like [K20696]
128860874: cecropin-1-like [K20696]
128860891: cecropin-1-like [K20696]
128860898: cecropin-1 [K20696]
128860906: cecropin-1-like [K20696]
128861737: peptidoglycan-recognition protein SD-like [K24097]
128863424: peptidoglycan-recognition protein LB-like [K24076; EC 3.5.1.28]
128863431: peptidoglycan-recognition protein LB-like [K24076; EC 3.5.1.28]
128863440: peptidoglycan-recognition protein LB-like [K24076; EC 3.5.1.28]
PGRP-LB (128863450): peptidoglycan-recognition protein LB isoform X1 [K24076; EC 3.5.1.28]
128862443: peptidoglycan-recognition protein SB1-like [K24096; EC 3.5.1.28]
PGRP-LA (128861743): peptidoglycan-recognition protein LA isoform X1 [K24092]
128860044: peptidoglycan-recognition protein SD [K24093]
PGRP-LE (128857768): peptidoglycan-recognition protein LE [K24074]
128861739: peptidoglycan-recognition protein LC-like isoform X1 [K24075]
pirk (128867857): uncharacterized protein LOC128867857 isoform X1 [K20701]
eff (128871958): ubiquitin-conjugating enzyme E2-17 kDa [K06689; EC 2.3.2.23]
Diap2 (128865680): death-associated inhibitor of apoptosis 2 [K16060]
Uev1A (128862421): ubiquitin-conjugating enzyme E2 variant 2 [K10704]
ben (128857936): ubiquitin-conjugating enzyme E2 N [K10580; EC 2.3.2.23]
imd (128865669): protein immune deficiency [K20699]
Fadd (128860341): fas-associated death domain protein [K02373]
128859164: caspase-8 isoform X1 [K04398; EC 3.4.22.61]
128858005: mitogen-activated protein kinase kinase kinase 7-like [K04427; EC 2.7.11.25]
Mekk1 (128855217): mitogen-activated protein kinase kinase kinase 4 isoform X1 [K04428; EC 2.7.11.25]
lic (128857210): dual specificity mitogen-activated protein kinase kinase 3 [K04432; EC 2.7.12.2]
128855174: mitogen-activated protein kinase p38a [K04441; EC 2.7.11.24]
p38b (128862965): mitogen-activated protein kinase p38b [K04441; EC 2.7.11.24]
Atf-2 (128866302): cyclic AMP-dependent transcription factor ATF-2 [K04450]
Duox (128865277): dual oxidase [K13411; EC 1.6.3.1, 1.11.1.-]
128859005: dual specificity mitogen-activated protein kinase kinase hemipterous-like [K04431; EC 2.7.12.2]
bsk (128863392): stress-activated protein kinase JNK [K04440; EC 2.7.11.24]
Jra (128868104): transcription factor Jra [K04448]
kay (128855881): transcription factor kayak [K09031]
key (128867615): NF-kappa-B essential modulator [K20700]
IKKbeta (128868134): inhibitor of nuclear factor kappa-B kinase subunit beta [K07209; EC 2.7.11.10]
128869480: ankyrin-3 isoform X1 [K09255]
Rel (128868746): nuclear factor NF-kappa-B p110 subunit [K02580]
casp (128867480): FAS-associated factor 1 [K20703]
128867402: diptericin-D-like [K20669]
128867541: diptericin A-like [K20669]

The pathway described above: Toll and Imd signaling pathway - Anastrepha ludens (Mexican fruit fly)
KEGG pathway alud04624
Class: Organismal Systems > Immune system

Insects, such as Drosophila, have evolved complex mechanisms to combat microbial infection. TOLL and IMD pathways are responsible for the immune response that functions through the production of antimicrobial peptides (AMPs). The TOLL pathway mainly detects fungi, Gram-positive bacteria and virulence factors (proteases et al.). Activation of the TOLL pathway results in degradation of Cactus and localization of Dorsal and Dif to the nucleus. On the other hand, the IMD pathway responses to Gram-negative bacteria and leads to the activation of Relish. Dorsal, Dif and Relish induce the transcriptional up-regulation of AMPs in the nucleus.
